Organism: Mohoua ochrocephala. Proteins placed by automatic annotation (unreviewed entries).

Sub-pathway: creatine from L-arginine and glycine
Step 1 of 2: glycine amidinotransferase (EC 2.1.4.1). Genes: Gatm (MOHOCH_R13454, A0A7K7XH55)
  L-arginine + glycine = guanidinoacetate + L-ornithine [RHEA:13201]

Pathway: creatine biosynthesis (amine and polyamine biosynthesis) in Mohoua ochrocephala.
